Archaeosine-tRNA biosynthesis in Methanothrix thermoacetophila PT

Class: tRNA modification. Proteins placed by automatic annotation (unreviewed entries).

Member: tRNA-guanine(15) transglycosylase (EC 2.4.2.48). Genes: tgtA (Mthe_1660, A0B9Q2)
  guanosine(15) in tRNA + 7-cyano-7-carbaguanine = 7-cyano-7-carbaguanosine(15) in tRNA + guanine [RHEA:43164]
Other members. Genes: Mthe_1661 (A0B9Q3)
